Pathway: Cyanoamino acid metabolism - Mycolicibacterium pallens
KEGG pathway mpae00460
Organism: Mycolicibacterium pallens (Prokaryotes > Bacteria > Actinomycetota > Mycolicibacterium)
The steps and any description are KEGG's general ones. This genome's genes are matched to them by orthology.
Class: Metabolism > Metabolism of other amino acids

## Reactions
* L-Asparagine => L-Aspartate. L-Asparagine + H2O <=> L-Aspartate + Ammonia (R00485, EC 3.5.1.1). Catalysed by L-asparaginase: K0O64_13555.
* 3-Cyano-L-alanine => gamma-Glutamyl-beta-cyanoalanine. 3-Cyano-L-alanine + L-Glutamate <=> gamma-Glutamyl-beta-cyanoalanine + H2O (R03970, EC 2.3.2.2). Catalysed by gamma-glutamyltranspeptidase / glutathione hydrolase: K0O64_06985.
* 3-Aminopropiononitrile => gamma-Glutamyl-beta-aminopropiononitrile. 3-Aminopropiononitrile + L-Glutamate <=> gamma-Glutamyl-beta-aminopropiononitrile + H2O (R03971, EC 2.3.2.2). Catalysed by gamma-glutamyltranspeptidase / glutathione hydrolase: K0O64_06985.
* Glycine <=> L-Serine. 5,10-Methylenetetrahydrofolate + Glycine + H2O <=> Tetrahydrofolate + L-Serine (R00945, EC 2.1.2.1). Catalysed by glycine hydroxymethyltransferase: K0O64_05925.
